Organism: Methanosarcina mazei Go1, genome GCF_000007065.1 (Euryarchaeota); 2 of 8 orthologous groups of one pathway present.

- CysH, Phosphoadenylyl sulfate (PAPS) reductase (COG0175; EC 1.8.4.8): MM_RS04610 (WP_011032833.1, 634 aa), MM_RS17140 (WP_011035189.1, 738 aa)
- CysE, Serine acetyltransferase (COG1045; EC 2.3.1.30): MM_RS15265 (WP_011034841.1, 208 aa), MM_RS19330 (WP_015413182.1, 140 aa)
Not found in this genome: CysN (COG2895), MET3 (COG2046), CysC (COG0529), CysJ (COG0369), CysI (COG0155), CysK (COG0031)

Pathway or system: Cysteine biosynthesis.
